Organism: Rattus norvegicus (translated from human by orthology)

Regulation collected from pathway and interaction resources:
- Foxp3 regulates transcription of [this gene product] [HTRIdb; PMID 20554955]

Target: A0A0G2K9L0
Identifier: A0A0G2K9L0